Organism: Arabidopsis thaliana
Source: MapMan bin assignment (PLAZA 5.0)

Genes assigned to this bin (1):
- rpl14 (ribosomal protein L14)

MapMan bin: Protein biosynthesis > organelle machinery > plastidial ribosome > large ribosomal subunit proteome > component psRPL14
Identifier: 17.7.2.1.12
Parent bin: Protein biosynthesis > organelle machinery > plastidial ribosome > large ribosomal subunit proteome
